RNA processing > pre-mRNA splicing > U2-type-intron-specific major spliceosome > U2 small nuclear ribonucleoprotein particle (snRNP) > pre-mRNA splicing factor (SPF31)
Coffea canephora, MapMan bin assignment (PLAZA 5.0)

Identifier: 16.2.1.2.7
Parent bin: RNA processing > pre-mRNA splicing > U2-type-intron-specific major spliceosome > U2 small nuclear ribonucleoprotein particle (snRNP)

Genes assigned to this bin (1):
- Cc01_g07820
